# Vesicle trafficking > post-Golgi trafficking > vesicle tethering > Golgin-mediated tethering > golgin (GC5/TMF)

Organism: Oryza sativa Kitaake
Source: MapMan bin assignment (PLAZA 5.0)

Genes assigned to this bin (1):
- OsKitaake05g260600

Identifier: 22.3.4.10.6
Parent bin: Vesicle trafficking > post-Golgi trafficking > vesicle tethering > Golgin-mediated tethering
